# Larp4b
Organism: Mus musculus (translated from human by orthology)
Identifier: Q6A0A2
Protein name: La-related protein 4B

Regulation collected from pathway and interaction resources:
- Rack1 (Small ribosomal subunit protein RACK1) activates Larp4b [HINT, HuRI, IntAct, Lit-BM-17, SIGNOR; PMID 33961781, 35271311, 21988832, 32296183, 12388589, 26186194, 20573744]
- Tal1 (T-cell acute lymphocytic leukemia protein 1 homolog) induces transcription of Larp4b [HTRI, HTRIdb, DoRothEA confidence D; PMID 20028976]